A KEGG organism pathway
Organism: Athene noctua (little owl) (Eukaryotes > Animals > Birds > Strigiformes)
Derived from the reference map by orthology, which does not show that the pathway is active here.
Only part of this genome's gene assignments is listed here.

Genes:
- POLE3 (141968836): DNA polymerase epsilon subunit 3 [K02326; EC 2.7.7.7]
- RUVBL1 (141964224): RuvB-like protein 1 [K04499; EC 5.6.2.4]
- UCHL5 (141960760): ubiquitin carboxyl-terminal hydrolase L5 [K05610; EC 3.4.19.12]
- 141965508: actin beta/gamma 1 [K05692]
- ACTB (141966315): actin beta/gamma 1 [K05692]
- ACTG1 (141967657): actin beta/gamma 1 [K05692]
- HDAC2 (141956125): histone deacetylase 1/2 [K06067; EC 3.5.1.98]
- HDAC1 (141969839): histone deacetylase 1/2 [K06067; EC 3.5.1.98]
- TRRAP (141966325): transformation/transcription domain-associated protein [K08874]
- YY1 (141961624): transcription factor YY [K09201]
- RBBP4 (141969876): histone-binding protein RBBP4 [K10752]
- EP400 (141967263): E1A-binding protein p400 [K11320; EC 5.6.2.-]
- DMAP1 (141960612): DNA methyltransferase 1-associated protein 1 [K11324]
- SMARCB1 (141967490): SWI/SNF-related matrix-associated actin-dependent regulator of chromatin subfamily B member 1 [K11648]
- SMARCC1 (141958235): SWI/SNF-related matrix-associated actin-dependent regulator of chromatin subfamily C [K11649]
- SMARCC2 (141971929): SWI/SNF-related matrix-associated actin-dependent regulator of chromatin subfamily C [K11649]
- SMARCD3 (141958171): SWI/SNF-related matrix-associated actin-dependent regulator of chromatin subfamily D [K11650]
- SMARCD2 (141970102): SWI/SNF-related matrix-associated actin-dependent regulator of chromatin subfamily D [K11650]
- SMARCD1 (141971835): SWI/SNF-related matrix-associated actin-dependent regulator of chromatin subfamily D [K11650]
- ARID1B (141956218): AT-rich interactive domain-containing protein 1 [K11653]
- ARID1A (141970057): AT-rich interactive domain-containing protein 1 [K11653]
- SMARCA5 (141960143): SWI/SNF-related matrix-associated actin-dependent regulator of chromatin subfamily A member 5 [K11654; EC 5.6.2.-]
- BAZ1A (141962161): bromodomain adjacent to zinc finger domain protein 1A [K11655]
- RSF1 (141966108): remodeling and spacing factor 1 [K11657]
- BAZ1B (141968520): bromodomain adjacent to zinc finger domain protein 1B [K11658]
- ACTR6 (141958623): actin-related protein 6 [K11662]
- ZNHIT1 (141972872): zinc finger HIT domain-containing protein 1 [K11663]
- INO80 (141962034): chromatin-remodeling ATPase INO80 [K11665; EC 5.6.2.-]
- INO80D (141962715): INO80 complex subunit D [K11668]
- ACTR8 (141964266): actin-related protein 8 [K11673]
- MCRS1 (141971938): microspherule protein 1 [K11674]
- SMARCA1 (141964826): SWI/SNF-related matrix-associated actin-dependent regulator of chromatin subfamily A member 1 [K11727; EC 5.6.2.-]
- ARID2 (141959278): AT-rich interactive domain-containing protein 2 [K11765]
- SS18 (141957486): protein SSXT [K15623]
- SS18L1 (141966844): protein SSXT [K15623]
- BRD9 (141957785): bromodomain-containing protein 9 [K22184]
- DPF3 (141962077): zinc finger protein neuro-d4/cer-d4 [K22198]
- GATAD2A (141971050): transcriptional repressor p66 [K23194]
- GATAD2B (141971620): transcriptional repressor p66 [K23194]
- CECR2 (141958990): cat eye syndrome critical region protein 2 [K25830]

This pathway is ATP-dependent chromatin remodeling - Athene noctua (little owl).
KEGG pathway anoc03082
Class: Genetic Information Processing > Chromosome
